# JAK-STAT signaling pathway - Pteropus vampyrus (large flying fox)
KEGG pathway pvp04630
Organism: Pteropus vampyrus (large flying fox) (Eukaryotes > Animals > Mammals > Chiroptera)
Projected from a reference pathway through KEGG orthologs, so not all of it need apply to this organism.
Class: Environmental Information Processing > Signal transduction

The Janus kinase/signal transducers and activators of transcription (JAK/STAT) pathway is one of a handful of pleiotropic cascades used to transduce a multitude of signals for development and homeostasis in animals, from humans to flies. In mammals, the JAK/STAT pathway is the principal signaling mechanism for a wide array of cytokines and growth factors. Following the binding of cytokines to their cognate receptor, STATs are activated by members of the JAK family of tyrosine kinases. Once activated, they dimerize and translocate to the nucleus and modulate the expression of target genes. In addition to the activation of STATs, JAKs mediate the recruitment of other molecules such as the MAP kinases, PI3 kinase etc. These molecules process downstream signals via the Ras-Raf-MAP kinase and PI3 kinase pathways which results in the activation of additional transcription factors.

## Interactions and regulation (reference wiring, genes placed by orthology)
Key: -> activation, -| inhibition, => induced expression, =| repressed expression, --- binding, -+- dissociation, ..> indirect effect, -/- lost interaction, ... state change.
IL2 group (IL2, IL4, IL7, IL9, IL15, IL21, TSLP) -> the complex of IL2RA group (IL2RA, IL2RB, IL2RG, IL4R, IL7R, IL15RA, IL21R, CRLF2, 105303368 [IL9R]) + JAK1/JAK3
the complex of IL2RA group + JAK1/JAK3 -> STAT1 group (STAT1, STAT3, STAT6, 105306335 [STAT5A], 105306336 [STAT5B]) (phosphorylation)
STAT1 group ... STAT1 group
STAT1 group => CISH; SOCS1 group (SOCS1, SOCS2, SOCS3, SOCS4, SOCS5, SOCS6, SOCS7); BCL2; BCL2L1; MCL1; PIM1; MYC; CCND2/CCND3/105307128 [CCND1]; CDKN1A; 105298171 [AOX]/105298172 [AOX]; GFAP
CISH -| STAT1 group; 105306335 [STAT5A]/105306336 [STAT5B]; STAT1/STAT3/STAT6; STAT3; STAT3/STAT4; STAT3/105306335 [STAT5A]/105306336 [STAT5B]; STAT1/STAT2; STAT1/STAT3
STAT3 ... STAT3
STAT3 => CISH; SOCS1 group; BCL2; BCL2L1; MCL1; PIM1; MYC; CCND2/CCND3/105307128 [CCND1]; CDKN1A; 105298171 [AOX]/105298172 [AOX]; GFAP
SOCS1 group -| JAK1/JAK3; JAK2; the complex of JAK1/JAK2 + TYK2; the complex of JAK1/JAK3 + TYK2; the complex of JAK2 + TYK2; the complex of JAK1 + TYK2; JAK1/JAK2
JAK1/JAK3 -> PTPN11/105309828 [PTPN11]; PIK3CD group (PIK3CD, PIK3CA, PIK3CB, PIK3R2, PIK3R1, 105297140 [PIK3R1_2_3]) (phosphorylation)
PIK3CD group -> AKT3/AKT1/105300159 [AKT] (indirect effect)
AKT3/AKT1/105300159 [AKT] -> MTOR (indirect effect)
the complex of JAK1/JAK3 + TYK2 -> PTPN11/105309828 [PTPN11]; PIK3CD group (phosphorylation)
the complex of JAK1/JAK2 + TYK2 -> PTPN11/105309828 [PTPN11]; PIK3CD group (phosphorylation)
JAK2 -> PTPN11/105309828 [PTPN11]; PIK3CD group (phosphorylation)
the complex of JAK1 + TYK2 -> PTPN11/105309828 [PTPN11]; PIK3CD group (phosphorylation)
the complex of JAK2 + TYK2 -> PTPN11/105309828 [PTPN11]; PIK3CD group (phosphorylation)
JAK1/JAK2 -> PTPN11/105309828 [PTPN11]; PIK3CD group (phosphorylation)
STAT1/STAT3/STAT6 ... STAT1/STAT3/STAT6
STAT1/STAT3/STAT6 => CISH; SOCS1 group; BCL2; BCL2L1; MCL1; PIM1; MYC; CCND2/CCND3/105307128 [CCND1]; CDKN1A; 105298171 [AOX]/105298172 [AOX]; GFAP
105306335 [STAT5A]/105306336 [STAT5B] ... 105306335 [STAT5A]/105306336 [STAT5B]
105306335 [STAT5A]/105306336 [STAT5B] => CISH; SOCS1 group; BCL2; BCL2L1; MCL1; PIM1; MYC; CCND2/CCND3/105307128 [CCND1]; CDKN1A; 105298171 [AOX]/105298172 [AOX]; GFAP
STAT1/STAT2 ... STAT1/STAT2
STAT1/STAT2 => CISH; SOCS1 group; BCL2; BCL2L1; MCL1; PIM1; MYC; CCND2/CCND3/105307128 [CCND1]; CDKN1A; 105298171 [AOX]/105298172 [AOX]; GFAP
STAT3/105306335 [STAT5A]/105306336 [STAT5B] ... STAT3/105306335 [STAT5A]/105306336 [STAT5B]
STAT3/105306335 [STAT5A]/105306336 [STAT5B] => CISH; SOCS1 group; BCL2; BCL2L1; MCL1; PIM1; MYC; CCND2/CCND3/105307128 [CCND1]; CDKN1A; 105298171 [AOX]/105298172 [AOX]; GFAP
STAT3/STAT4 ... STAT3/STAT4
STAT3/STAT4 => CISH; SOCS1 group; BCL2; BCL2L1; MCL1; PIM1; MYC; CCND2/CCND3/105307128 [CCND1]; CDKN1A; 105298171 [AOX]/105298172 [AOX]; GFAP
STAT1/STAT3 ... STAT1/STAT3
STAT1/STAT3 => CISH; SOCS1 group; BCL2; BCL2L1; MCL1; PIM1; MYC; CCND2/CCND3/105307128 [CCND1]; CDKN1A; 105298171 [AOX]/105298172 [AOX]; GFAP
STAT1/STAT3 ... STAT1/STAT3
STAT1/STAT3 => CISH; SOCS1 group; BCL2; BCL2L1; MCL1; PIM1; MYC; CCND2/CCND3/105307128 [CCND1]; CDKN1A; 105298171 [AOX]/105298172 [AOX]; GFAP
PTPN2 -| JAK1/JAK3; JAK2; the complex of JAK1/JAK2 + TYK2; the complex of JAK1/JAK3 + TYK2; the complex of JAK2 + TYK2; the complex of JAK1 + TYK2; JAK1/JAK2 (dephosphorylation)
PTPN6 -| JAK1/JAK3; JAK2; the complex of JAK1/JAK2 + TYK2; the complex of JAK1/JAK3 + TYK2; the complex of JAK2 + TYK2; the complex of JAK1 + TYK2; JAK1/JAK2 (dephosphorylation)
STAM2/STAM -> JAK1/JAK3; JAK2; the complex of JAK1/JAK2 + TYK2; the complex of JAK1/JAK3 + TYK2; the complex of JAK2 + TYK2; the complex of JAK1 + TYK2; JAK1/JAK2
IL5/CSF2/105293643 [IL3] -> the complex of JAK2 + IL5RA group (IL5RA, CSF2RB, 105308004 [IL3RA], 105308006 [CSF2RA])
the complex of JAK2 + IL5RA group -> 105306335 [STAT5A]/105306336 [STAT5B] (phosphorylation)
IL6 group (IL6, IL11, IL13, IL27, IL31, OSM, LIF, CNTF, CLCF1, 105304593 [CTF1], 105304592 [CTF2]) -> the complex of JAK1/JAK2 + IL4R group (IL4R, IL6R, IL6ST, IL11RA, IL13RA1, IL13RA2, IL27RA, IL31RA, OSMR, LIFR, CNTFR) + TYK2
the complex of JAK1/JAK2 + IL4R group + TYK2 -> STAT1/STAT3/STAT6 (phosphorylation)
IL10 group (IL10, IL19, IL22, IL20, IL24, IL26) -> the complex of IL10RA group (IL10RA, IL10RB, IL20RA, IL20RB, IL22RA1, IL22RA2, 111728848 [IL10RB]) + JAK1/JAK3 + TYK2
the complex of IL10RA group + JAK1/JAK3 + TYK2 -> STAT3 (phosphorylation)
PTPN2 -| STAT1 group; 105306335 [STAT5A]/105306336 [STAT5B]; STAT1/STAT3/STAT6; STAT3; STAT3/STAT4; STAT3/105306335 [STAT5A]/105306336 [STAT5B]; STAT1/STAT2; STAT1/STAT3 (dephosphorylation)
PIAS1 group (PIAS1, PIAS2, PIAS3, PIAS4) -| STAT1 group; 105306335 [STAT5A]/105306336 [STAT5B]; STAT1/STAT3/STAT6; STAT3; STAT3/STAT4; STAT3/105306335 [STAT5A]/105306336 [STAT5B]; STAT1/STAT2; STAT1/STAT3
IL12A/IL12B/IL23A -> the complex of JAK2 + IL12RB1/IL12RB2/IL23R + TYK2
the complex of JAK2 + IL12RB1/IL12RB2/IL23R + TYK2 -> STAT3/STAT4 (phosphorylation)
EPO group (EPO, PRL, THPO, CSF3, LEP, 105297761 [GH]) -> the complex of JAK2 + EPOR group (EPOR, GHR, PRLR, MPL, CSF3R, LEPR)
the complex of JAK2 + EPOR group -> STAT3/105306335 [STAT5A]/105306336 [STAT5B] (phosphorylation)
IFNB1 group (IFNB1, IFNE, IFNK, 105298437 [IFNA], 105309143 [IFNA], 105309144 [IFNA], 105309148 [IFNA], 105310596 [IFNL1], 105309146 [IFNW], 105309149 [IFNW], 105310336 [IFNW], 105310428 [IFNW], 105310700 [IFNW], 105311508 [IFNW], 105311511 [IFNW], 105311676 [IFNW]) -> the complex of JAK1 + IFNAR1 group (IFNAR1, IFNAR2, IFNLR1, IL10RB, 111728848 [IL10RB]) + TYK2
the complex of JAK1 + IFNAR1 group + TYK2 -> STAT1/STAT2 (phosphorylation)
EP300/CREBBP -> STAT1 group; 105306335 [STAT5A]/105306336 [STAT5B]; STAT1/STAT3/STAT6; STAT3; STAT3/STAT4; STAT3/105306335 [STAT5A]/105306336 [STAT5B]; STAT1/STAT2; STAT1/STAT3
FHL1 ubiquitinates STAT1 group, 105306335 [STAT5A]/105306336 [STAT5B], STAT1/STAT3/STAT6, STAT3, STAT3/STAT4, STAT3/105306335 [STAT5A]/105306336 [STAT5B], STAT1/STAT2 and STAT1/STAT3
IFNG -> the complex of JAK1/JAK2 + IFNGR1/IFNGR2
the complex of JAK1/JAK2 + IFNGR1/IFNGR2 -> STAT1/STAT3 (phosphorylation)
EGF/PDGFA/PDGFB -> the complex of JAK1/JAK2 + PDGFRA/PDGFRB/105306141 [EGFR]
the complex of JAK1/JAK2 + PDGFRA/PDGFRB/105306141 [EGFR] -> STAT1/STAT3 (phosphorylation)
IRF9 --- STAT1/STAT2
the complex of GRB2 + PTPN11/105309828 [PTPN11] -> SOS1/SOS2
SOS1/SOS2 -> HRAS
HRAS -> RAF1

## Genes
CSF2RB (105288307): cytokine receptor common subunit beta [K04738]
CDKN1A (105288383): cyclin-dependent kinase inhibitor 1 [K06625]
PIM1 (105288389): serine/threonine-protein kinase pim-1 [K04702; EC 2.7.11.1]
CCND3 (105288434): G1/S-specific cyclin-D3 [K10152]
PTPN11 (105289236): tyrosine-protein phosphatase non-receptor type 11 [K07293; EC 3.1.3.48]
STAT4 (105289302): signal transducer and activator of transcription 4 isoform X1 [K11222]
STAT1 (105289309): signal transducer and activator of transcription 1-alpha/beta [K11220]
IFNGR1 (105289469): interferon gamma receptor 1 [K05132]
IL20RA (105289470): interleukin-20 receptor subunit alpha [K05136]
IL22RA2 (105289522): interleukin-22 receptor subunit alpha-2 [K05139]
IL12B (105289903): interleukin-12 subunit beta [K05425]
LEP (105290178): leptin [K05424]
IL22RA1 (105290462): interleukin-22 receptor subunit alpha-1 [K05138]
IFNLR1 (105290463): interferon lambda receptor 1 [K05140]
CSF3R (105290707): granulocyte colony-stimulating factor receptor [K05061]
SOCS1 (105290926): suppressor of cytokine signaling 1 [K04694]
STAM2 (105291531): signal transducing adapter molecule 2 isoform X1 [K04705]
MYC (105292561): myc proto-oncogene protein [K04377]
PIAS2 (105292698): E3 SUMO-protein ligase PIAS2 isoform X2 [K16063; EC 2.3.2.-]
BCL2 (105292717): apoptosis regulator Bcl-2 isoform X2 [K02161]
SOCS5 (105292917): suppressor of cytokine signaling 5 [K04698]
SOS1 (105292949): son of sevenless homolog 1 isoform X1 [K03099]
EGF (105293045): LOW QUALITY PROTEIN: pro-epidermal growth factor [K04357]
IL6 (105293152): interleukin-6 isoform X2 [K05405]
SOCS2 (105293246): suppressor of cytokine signaling 2 [K04695]
CCND2 (105293261): G1/S-specific cyclin-D2 [K10151]
GRB2 (105293353): growth factor receptor-bound protein 2 isoform X1 [K04364]
SOCS3 (105293447): suppressor of cytokine signaling 3 [K04696]
CSF2 (105293539): granulocyte-macrophage colony-stimulating factor [K05427]
IL5 (105293547): interleukin-5 [K05428]
IL13 (105293549): LOW QUALITY PROTEIN: interleukin-13 [K05435]
IL4 (105293550): interleukin-4 [K05430]
105293643: interleukin 3 [K04736]
IL9 (105293649): interleukin-9 [K05432]
PDGFRA (105293808): platelet-derived growth factor receptor alpha [K04363; EC 2.7.10.1]
MTOR (105294429): serine/threonine-protein kinase mTOR [K07203; EC 2.7.11.1]
PDGFA (105294593): platelet-derived growth factor subunit A [K04359]
STAM (105294913): signal transducing adapter molecule 1 [K04705]
IL5RA (105295168): interleukin-5 receptor subunit alpha [K05067]
CISH (105295182): LOW QUALITY PROTEIN: cytokine-inducible SH2-containing protein [K04701]
TSLP (105295491): thymic stromal lymphopoietin [K05436]
IFNGR2 (105295851): interferon gamma receptor 2 isoform X1 [K05133]
IFNAR1 (105295861): interferon alpha/beta receptor 1 [K05130]
IL10RB (105295863): interleukin-10 receptor subunit beta [K05135]
PTPN6 (105295941): tyrosine-protein phosphatase non-receptor type 6 [K05697; EC 3.1.3.48]
SOCS6 (105296105): suppressor of cytokine signaling 6 [K04699]
PIAS3 (105296186): E3 SUMO-protein ligase PIAS3 isoform X1 [K16064; EC 2.3.2.-]
IL6R (105296452): interleukin-6 receptor subunit alpha [K05055]
PIK3R2 (105296605): phosphatidylinositol 3-kinase regulatory subunit beta [K02649]
JAK3 (105296612): tyrosine-protein kinase JAK3 [K11218; EC 2.7.10.2]
IL12RB1 (105296672): interleukin-12 receptor subunit beta-1 isoform X1 [K05063]
MPL (105297085): thrombopoietin receptor [K05082]
105297140: phosphatidylinositol 3-kinase regulatory subunit gamma isoform X1 [K02649]
105297761: growth hormone [K05438]
EP300 (105298051): histone acetyltransferase p300 isoform X1 [K04498; EC 2.3.1.48]
PDGFB (105298078): platelet-derived growth factor subunit B isoform X1 [K17386]
105298171: aldehyde oxidase 2 [K00157; EC 1.2.3.1]
105298172: LOW QUALITY PROTEIN: aldehyde oxidase 4-like [K00157; EC 1.2.3.1]
JAK1 (105298360): tyrosine-protein kinase JAK1 isoform X1 [K11217; EC 2.7.10.2]
LEPR (105298364): leptin receptor [K05062]
IL12RB2 (105298373): interleukin-12 receptor subunit beta-2 [K05064]
IL23R (105298385): interleukin-23 receptor [K05065]
105298437: interferon alpha [K05414]
IFNE (105298438): interferon epsilon isoform X1 [K05442]
AKT3 (105298702): RAC-gamma serine/threonine-protein kinase isoform X1 [K04456; EC 2.7.11.1]
RAF1 (105299021): RAF proto-oncogene serine/threonine-protein kinase isoform X1 [K04366; EC 2.7.11.1]
GHR (105299105): growth hormone receptor [K05080]
OSMR (105299113): oncostatin-M-specific receptor subunit beta [K05057]
LIFR (105299114): leukemia inhibitory factor receptor [K05058]
IL6ST (105299364): interleukin-6 receptor subunit beta isoform X1 [K05060]
IL31RA (105299368): interleukin-31 receptor subunit alpha [K22630]
PIK3R1 (105299371): phosphatidylinositol 3-kinase regulatory subunit alpha isoform X3 [K02649]
PDGFRB (105299436): platelet-derived growth factor receptor beta isoform X1 [K05089; EC 2.7.10.1]
IL2RG (105299605): cytokine receptor common subunit gamma [K05070]
EPO (105299734): erythropoietin [K05437]
105300159: RAC-beta serine/threonine-protein kinase isoform X2 [K04456; EC 2.7.11.1]
IL20RB (105300827): interleukin-20 receptor subunit beta isoform X5 [K05137]
OSM (105300916): oncostatin-M [K05418]
LIF (105300917): leukemia inhibitory factor [K05419]
IL15 (105301205): interleukin-15 isoform X1 [K05433]
IFNAR2 (105301255): interferon alpha/beta receptor 2 isoform X1 [K05131]
IFNG (105301262): interferon gamma [K04687]
IL26 (105301273): interleukin-26 [K05446]
IL22 (105301280): interleukin-22 [K05445]
IL21 (105302207): interleukin-21 [K05434]
IL2 (105302208): interleukin-2 [K05429]
STAT6 (105302552): signal transducer and activator of transcription 6 isoform X1 [K11225]
IL23A (105302575): interleukin-23 subunit alpha [K05426]
STAT2 (105302576): signal transducer and activator of transcription 2 isoform X2 [K11221]
IL7 (105302950): interleukin-7 isoform X1 [K05431]
CREBBP (105303098): CREB-binding protein [K04498; EC 2.3.1.48]
JAK2 (105303192): tyrosine-protein kinase JAK2 [K04447; EC 2.7.10.2]
IL21R (105303236): interleukin-21 receptor [K05075]
IL4R (105303367): interleukin-4 receptor subunit alpha [K05071]
105303368: interleukin 9 receptor [K05073]
GFAP (105303469): glial fibrillary acidic protein isoform X1 [K05640]
MCL1 (105303816): induced myeloid leukemia cell differentiation protein Mcl-1 [K02539]
AKT1 (105303899): RAC-alpha serine/threonine-protein kinase [K04456; EC 2.7.11.1]
105304592: cardiotrophin 2 [K24382]
105304593: cardiotrophin 1 [K05422]
IL27 (105304605): interleukin-27 subunit alpha [K22629]
IL11 (105304909): interleukin-11 isoform X1 [K05417]
BCL2L1 (105305503): bcl-2-like protein 1 isoform X1 [K04570]
IL13RA1 (105305539): interleukin-13 receptor subunit alpha-1 [K05076]
TYK2 (105305596): non-receptor tyrosine-protein kinase TYK2 isoform X1 [K11219; EC 2.7.10.2]
EPOR (105305625): erythropoietin receptor [K05079]
IL12A (105305876): interleukin-12 subunit alpha [K05406]
IL7R (105305877): interleukin-7 receptor subunit alpha [K05072]
PRLR (105305879): prolactin receptor [K05081]
HRAS (105305933): GTPase HRas isoform X1 [K02833]
105306141: epidermal growth factor receptor-like [K04361; EC 2.7.10.1]
STAT3 (105306294): signal transducer and activator of transcription 3 isoform X1 [K04692]
105306335: signal transducer and activator of transcription 5A-like [K11223]
105306336: signal transducer and activator of transcription 5B [K11224]
PTPN2 (105306359): tyrosine-protein phosphatase non-receptor type 2 isoform X1 [K18026; EC 3.1.3.48]
CNTFR (105306433): ciliary neurotrophic factor receptor subunit alpha [K05059]
IL11RA (105306439): interleukin-11 receptor subunit alpha isoform X4 [K05056]
PRL (105306493): prolactin [K05439]
PIAS4 (105306728): E3 SUMO-protein ligase PIAS4 [K16065; EC 2.3.2.27]
THPO (105306931): thrombopoietin isoform X1 [K06854]
FHL1 (105307040): four and a half LIM domains protein 1 isoform X2 [K14365]
105307128: G1/S-specific cyclin-D1 [K04503]
PIK3CD (105307215): phosphatidylinositol 4,5-bisphosphate 3-kinase catalytic subunit delta isoform isoform X1 [K00922; EC 2.7.1.153]
CSF3 (105307511): granulocyte colony-stimulating factor [K05423]
PIK3CA (105307575): phosphatidylinositol 4,5-bisphosphate 3-kinase catalytic subunit alpha isoform [K00922; EC 2.7.1.153]
IL2RA (105307737): interleukin-2 receptor subunit alpha [K05068]
IL15RA (105307744): interleukin-15 receptor subunit alpha [K05074]
105308004: interleukin 3 receptor alpha [K04737]
105308006: granulocyte-macrophage colony-stimulating factor receptor alpha [K05066]
SOCS7 (105308378): suppressor of cytokine signaling 7 isoform X2 [K04699]
IL27RA (105308496): interleukin-27 receptor subunit alpha isoform X1 [K19598]
IFNK (105308728): interferon kappa [K05441]
IL24 (105308920): interleukin-24 [K22668]
IL20 (105308922): interleukin-20 [K22667]
IL19 (105308923): interleukin-19 isoform X2 [K05444]
IL10 (105308926): interleukin-10 [K05443]
PIK3CB (105308956): phosphatidylinositol 4,5-bisphosphate 3-kinase catalytic subunit beta isoform isoform X2 [K00922; EC 2.7.1.153]
IFNB1 (105309141): interferon beta [K05415]
105309143: interferon alpha [K05414]
105309144: interferon alpha [K05414]
105309146: interferon omega [K05440]
105309148: interferon alpha [K05414]
105309149: interferon omega [K05440]
SOCS4 (105309162): suppressor of cytokine signaling 4 [K04697]
IL10RA (105309256): interleukin-10 receptor subunit alpha [K05134]
IRF9 (105309384): interferon regulatory factor 9 isoform X1 [K04693]
SOS2 (105309535): son of sevenless homolog 2 [K03099]
CNTF (105309552): ciliary neurotrophic factor [K05420]
CRLF2 (105309602): cytokine receptor-like factor 2 [K05078]
105309828: tyrosine-protein phosphatase non-receptor type 11-like [K07293; EC 3.1.3.48]
IL13RA2 (105309858): interleukin-13 receptor subunit alpha-2 [K05077]
CLCF1 (105309920): cardiotrophin-like cytokine factor 1 [K05421]
PIAS1 (105310271): E3 SUMO-protein ligase PIAS1 [K04706; EC 2.3.2.-]
105310336: interferon omega [K05440]
105310428: interferon omega [K05440]
105310596: interferon lambda 1 [K05447]
105310700: interferon omega [K05440]
IL2RB (105311493): interleukin-2 receptor subunit beta isoform X1 [K05069]
105311508: interferon omega [K05440]
105311511: interferon omega [K05440]
105311676: interferon omega [K05440]
111728848: interleukin 10 receptor beta [K05135]
IL31 (111736927): interleukin-31 isoform X1 [K22631]

## Related pathways
MAPK signaling pathway; Cytokine-cytokine receptor interaction; Cell cycle; Ubiquitin mediated proteolysis; PI3K-Akt signaling pathway; Apoptosis
